Lipopolysaccharide biosynthesis in Noviluteimonas gilva

Class: Bacterial outer membrane biogenesis. Proteins placed by automatic annotation (unreviewed entries).

Member: 3-deoxy-8-phosphooctulonate synthase (EC 2.5.1.55). Genes: kdsA (GN331_07645, A0A7C9M3H4)
  D-arabinose 5-phosphate + phosphoenolpyruvate + H2O = 3-deoxy-alpha-D-manno-2-octulosonate-8-phosphate + phosphate [RHEA:14053]
Member: Kdo2-lipid IVA acyltransferase (EC 2.3.1.241). Genes: lpxL (GN331_01005, A0A7C9LFW9)
  an alpha-Kdo-(2->4)-alpha-Kdo-(2->6)-lipid IVA + a fatty acyl-[ACP] = an alpha-Kdo-(2->4)-alpha-Kdo-(2->6)-(acyl)-lipid IVA + holo-[ACP] [RHEA:69396]
